Selenocompound metabolism - Xanthomonas graminis
KEGG pathway xgm00450
Organism: Xanthomonas graminis (Prokaryotes > Bacteria > other Gammaproteobacteria > Xanthomonas)
Genes are placed on KEGG's reference pathway by orthology. The organism may not use every step.
Only part of this genome's gene assignments is listed here.
Class: Metabolism > Metabolism of other amino acids

Reactions:
* L-Selenocysteine => L-Alanine + Hydrogen selenide. L-Selenocysteine + Reduced acceptor <=> Hydrogen selenide + L-Alanine + Acceptor (R03599, EC 4.4.1.16). Catalysed by cysteine desulfurase / selenocysteine lyase: KFS84_13080.
* Selenate => Adenylyl selenate. ATP + Selenate <=> Diphosphate + Adenylyl selenate (R04929, EC 2.7.7.4). Catalysed by bifunctional enzyme CysN/CysC: cysN (KFS84_15545); sulfate adenylyltransferase subunit 2: cysD (KFS84_15550).
* Selenohomocysteine => L-Selenomethionine. Selenohomocysteine + 5-Methyltetrahydropteroyltri-L-glutamate <=> L-Selenomethionine + Tetrahydropteroyltri-L-glutamate (R09365, EC 2.1.1.14). Catalysed by 5-methyltetrahydropteroyltriglutamate--homocysteine methyltransferase: metE (KFS84_01110).
* L-Selenomethionine => Selenomethionyl-tRNA(Met). ATP + L-Selenomethionine + tRNA(Met) <=> AMP + Diphosphate + Selenomethionyl-tRNA(Met) (R04773, EC 6.1.1.10). Catalysed by methionyl-tRNA synthetase: metG (KFS84_13685).
